EMBL GEMs Halobacillus halophilus DSM 2266 type strain DSM 2266: Pyruvate metabolism
Organism: Halobacillus halophilus DSM 2266 type strain DSM 2266
8 reactions and 9 genes.
The model file names no subsystems; reactions are grouped by the subsystem or pathway that their identifiers have in BiGG, VMH, KEGG or MetaCyc, so a group may be only a fragment of its pathway.

1. Acetate kinase (ACKr), EC 2.7.2.15
   Acetate + ATP <=> Acetyl phosphate + ADP  (cytosol)
   Genes: WP_014644022.1

2. Phosphotransacetylase (PTAr), EC 2.3.1.8
   Acetyl-CoA + Phosphate <=> Acetyl phosphate + CoA  (cytosol)
   Genes: WP_014644881.1

3. Acetyl-CoA synthetase (ACS), EC 6.2.1.1
   Acetate + ATP + CoA => Acetyl-CoA + AMP + Diphosphate  (cytosol)
   Genes: WP_014641324.1 or WP_014643406.1 or (WP_014641324.1 and WP_014642139.1)

4. Aldose reductase (acetol) (ALR3)
   Acetol + H+ + NADPH => (S)-Propane-1,2-diol + NADP+  (cytosol)

5. D-Lactaldehyde NAD+ oxidoreductase (glutathione-formylating) (LALDO)
   Reduced glutathione + D-Lactaldehyde + NAD+ <=> H+ + (R)-S-Lactoylglutathione + NADH  (cytosol)

6. Pyruvate formate lyase (PFL), EC 2.3.1.54
   CoA + Pyruvate => Acetyl-CoA + Formate  (cytosol)
   Genes: WP_014643212.1 or (WP_014643210.1 and WP_014643212.1)

7. Alcohol dehydrogenase  reverse rxn  acetaldehyde   ethanol (ALCD2ir), EC 1.1.1.71
   Acetaldehyde + H+ + NADH => Ethanol + NAD+  (cytosol)
   Genes: WP_014642088.1 or WP_041601641.1

8. Alcohol dehydrogenase (ethanol) (ALCD2x), EC 1.1.1.71
   Ethanol + NAD+ <=> Acetaldehyde + H+ + NADH  (cytosol)
   Genes: WP_014642088.1 or WP_041601641.1

Genes: WP_014644022.1, WP_014641324.1, WP_014643406.1, WP_014642139.1, WP_014642088.1, WP_041601641.1, WP_014643212.1, WP_014643210.1, WP_014644881.1